L-tyrosine degradation I

Organism: Zea mays CML52
Source: MaizeGDB_E2P2_CML52 E2P2 pathway table (computationally predicted pathway/genome database)

Identifier: TYRFUMCAT-PWY
Synonyms: tyrosine fumarate catabolism
Pathway class: L-tyrosine Degradation
Evidence in the reference record: computational

Summary (from the reference record of this pathway):
This pathway of L-tyrosine degradation has been characterized in mammals, some bacteria, and the fungi Aspergillus nidulans and Aspergillus fumigatus [PMID 9734339, 7568087, 15262943, 19028908] and reviewed in [PMID 15581571] and [PMID 11567547]. L-Phenylalanine degradation shares this pathway after its initial hydroxylation to L-tyrosine (see MetaCyc pathway L-phenylalanine degradation I (aerobic)). Aspergillus nidulans also degrades phenylacetate via 2-hydroxyphenylacetate to homogentisate using this pathway [PMID 7673153]. The pathway ends in intermediates of central metabolism, as indicated by the pathway links. Deficiencies of enzymes in this pathway have been associated with several human genetic disorders (as indicated in the comments for the individual enzymes in this pathway). Homogentisate is a central intermediate. In addition to being further catabolized, it can also be a biosynthetic precursor for melanins (in [PMID 8071207]), and is used by higher plants in the biosynthesis of plastoquinone and tocopherols (in [PMID 15157070] and reviewed in [PMID 15581571]) (see MetaCyc pathways plastoquinol-9 biosynthesis I and vitamin E biosynthesis (tocopherols)).

This pathway does not occur in Escherichia coli and Salmonella, which cannot utilize L-tyrosine as a carbon and energy source (McFall, E. and Newman E. G. in [Neidhardt87]). The pathway is also lacking in the yeast Saccharomyces cerevisiae which uses a limited number of carbon sources for growth, but can use most amino acids as sole nitrogen source (in [PMID 15933030]) (see MetaCyc pathways L-phenylalanine degradation II (anaerobic) and L-phenylalanine degradation III).

A variation of this pathway has been reported in some Gram positive bacteria that can degrade L-tyrosine via 2,5-dihydroxyphenylacetate (homoprotocatechuate), rather than homogentisate, to pyruvate and succinate [PMID 931949, 20216]. Another variation has been shown in the gram positive bacterium Nocardia sp. 239 which can degrade L-tyrosine to homogentisate via p-hydroxyphenylpyruvate, p-hydroxyphenylacetaldehyde, and p-hydroxyphenylacetate. D- and L-phenylalanine were similarly degraded by this organism via the corresponding non-hydroxylated compounds [deBoer88a]. There is also evidence that the yeast Yarrowia lipolytica can degrade tyrosine to homogentisate through these intermediates [PMID 11472920]. Among the archaea, however, there is little information regarding aromatic amino acid degradation, even in the well studied hyperthermophile Pyrococcus furiosus (in [PMID 15803651]), although a preliminary pathway has been proposed [PMID 8206994].

Steps:
1. L-tyrosine + 2-oxoglutarate <=> 3-(4-hydroxyphenyl)pyruvate + L-glutamate (EC 2.6.1.1, 2.6.1.57, 2.6.1.5, 2.6.1.27; TYROSINE-AMINOTRANSFERASE-RXN)
   enzyme: aspartate transaminase, encoded by Zm00019ab118460, Zm00019ab119020, Zm00019ab130910, Zm00019ab271540, Zm00019ab324460, Zm00019ab324830, Zm00019ab421450
2. 3-(4-hydroxyphenyl)pyruvate + dioxygen => CO2 + homogentisate (EC 1.13.11.27; 4-HYDROXYPHENYLPYRUVATE-DIOXYGENASE-RXN)
   enzyme: 4-hydroxyphenylpyruvate dioxygenase, encoded by Zm00019ab222650, Zm00019ab292700
3. dioxygen + homogentisate => H+ + 4-maleyl-acetoacetate (EC 1.13.11.5; HOMOGENTISATE-12-DIOXYGENASE-RXN)
   enzyme: homogentisate 1,2-dioxygenase, encoded by Zm00019ab366910
4. 4-maleyl-acetoacetate => 4-fumaryl-acetoacetate (EC 5.2.1.2; MALEYLACETOACETATE-ISOMERASE-RXN)
   enzyme: maleylacetoacetate isomerase, encoded by Zm00019ab234040
5. 4-fumaryl-acetoacetate + H2O => fumarate + acetoacetate + H+ (EC 3.7.1.2; FUMARYLACETOACETASE-RXN)
   enzyme: fumarylacetoacetase, encoded by Zm00019ab196120, Zm00019ab226060

Genes (13): Zm00019ab118460, Zm00019ab119020, Zm00019ab130910, Zm00019ab271540, Zm00019ab324460, Zm00019ab324830, Zm00019ab421450, Zm00019ab222650, Zm00019ab292700, Zm00019ab366910, Zm00019ab234040, Zm00019ab196120, Zm00019ab226060
